One subsystem of EMBL GEMs Caldilinea aerophila DSM 14535 NBRC 104270, a genome-scale metabolic model of Caldilinea aerophila DSM 14535 NBRC 104270: 7 reactions and 4 genes.
The model file names no subsystems; reactions are grouped by the subsystem or pathway that their identifiers have in BiGG, VMH, KEGG or MetaCyc, so a group may be only a fragment of its pathway.

reaction | equation | compartment | EC | gene rule | PMID
4 hydroxyphenylacetate 3 monooxygenase FADH2 | FADH2 + O2 + 4-Hydroxyphenylacetate => FAD + H2O + 3-4-Dihydroxyphenylacetate | cytosol | 1.14.14.9 | WP_014435360.1 | -
3 4 dihydroxyphenylacetate 2 3 dioxygenase | O2 + 3-4-Dihydroxyphenylacetate => H+ + 2-Hydroxy-5-carboxymethylmuconate-Semialdehyde | cytosol | 1.13.11.15 | - | -
5 carboxymethyl 2 hydroxymuconate delta isomerase | 5-Carboxymethyl-2-hydroxymuconate => 5-Carboxy-2-oxohept-3-enedioate | cytosol | 5.3.3.10 | - | -
5 carboxy 2 oxohept 3 enedioate decarboxylation | H+ + 5-Carboxy-2-oxohept-3-enedioate => CO2 + 2-Hydroxyhepta-2-4-dienedioate | cytosol | - | WP_014432987.1 | -
2hh24dd hydratase | H2O + 2-Hydroxyhepta-2-4-dienedioate => 4-Hydroxy-2-ketopimelate | cytosol | - | WP_014435352.1 | -
4h2kpi Lyase | 4-Hydroxy-2-ketopimelate => Pyruvate + Succinic semialdehyde | cytosol | 4.1.2.52 | WP_014432757.1 | -
4 hydroxyphenylacetate 3 monooxygenase nadh | H+ + NADH + O2 + 4-Hydroxyphenylacetate => H2O + NAD+ + 3-4-Dihydroxyphenylacetate | cytosol | 1.14.14.9 | WP_014435360.1 | -

Genes: WP_014435352.1, WP_014432757.1, WP_014435360.1, WP_014432987.1

Subsystem: 4 hydroxyphenylacetate catabolism